Benzoate degradation - Paracoccus saliphilus
KEGG pathway psap00362
Organism: Paracoccus saliphilus (Prokaryotes > Bacteria > Alphaproteobacteria > Paracoccus)
The steps and any description are KEGG's general ones. This genome's genes are matched to them by orthology.
Class: Metabolism > Xenobiotics biodegradation and metabolism

Reactions:
  2-Oxo-2,3-dihydrofuran-5-acetate => 3-Oxoadipate. 2-Oxo-2,3-dihydrofuran-5-acetate + H2O <=> 3-Oxoadipate (R02991, EC 3.1.1.24). Catalysed by 3-oxoadipate enol-lactonase: JHX88_11330, pcaD (JHX88_20610).
  Cyclohexane-1-carboxylate => trans-4-Hydroxycyclohexanecarboxylate. Cyclohexane-1-carboxylate + 2 Reduced ferredoxin + Oxygen + 2 H+ <=> trans-4-Hydroxycyclohexanecarboxylate + 2 Oxidized ferredoxin + H2O (R13327, EC 1.14.15.40). Catalysed by 3-phenylpropionate/trans-cinnamate dioxygenase ferredoxin reductase component: JHX88_02150, JHX88_07260; ferredoxin, 2Fe-2S: JHX88_02145, JHX88_04715.
  Catechol => 2-Hydroxymuconate semialdehyde. Catechol + Oxygen <=> 2-Hydroxymuconate semialdehyde (R00816, EC 1.13.11.2). Catalysed by catechol 2,3-dioxygenase: JHX88_05375.
  Benzene-1,2,4-triol => 3-Hydroxy-cis,cis-muconate. Benzene-1,2,4-triol + Oxygen <=> 3-Hydroxy-cis,cis-muconate (R04061, EC 1.13.11.37). Catalysed by hydroxyquinol 1,2-dioxygenase: JHX88_11220.
  2-Maleylacetate => 3-Oxoadipate. 3-Oxoadipate + NAD+ <=> 2-Maleylacetate + NADH + H+ (R02988, EC 1.3.1.32). Catalysed by maleylacetate reductase: JHX88_11225.
  3-Oxoadipyl-CoA => Succinyl-CoA + Acetyl-CoA. Succinyl-CoA + Acetyl-CoA <=> CoA + 3-Oxoadipyl-CoA (R00829, EC 2.3.1.16). Catalysed by acetyl-CoA acyltransferase: JHX88_14960.
  3-Oxoadipate => Succinyl-CoA. 3-Oxoadipate + Acetyl-CoA <=> Acetoacetate + Succinyl-CoA (R13360, EC 2.3.1.318). Catalysed by 3-oxoadipate:acetyl-CoA acetyltransferase: JHX88_20590.
  2-Maleylacetate => 3-Oxoadipate. 3-Oxoadipate + NADP+ <=> 2-Maleylacetate + NADPH + H+ (R02989, EC 1.3.1.32). Catalysed by maleylacetate reductase: JHX88_11225.
  3,4-Dihydroxybenzoate => 3-Carboxy-cis,cis-muconate. 3,4-Dihydroxybenzoate + Oxygen <=> 3-Carboxy-cis,cis-muconate (R01631, EC 1.13.11.3). Catalysed by protocatechuate 3,4-dioxygenase, alpha subunit: pcaG (JHX88_20595); protocatechuate 3,4-dioxygenase, beta subunit: pcaH (JHX88_20600).
  3-Carboxy-cis,cis-muconate => 2-Carboxy-2,5-dihydro-5-oxofuran-2-acetate. 2-Carboxy-2,5-dihydro-5-oxofuran-2-acetate <=> 3-Carboxy-cis,cis-muconate (R03307, EC 5.5.1.2). Catalysed by 3-carboxy-cis,cis-muconate cycloisomerase: JHX88_20585.
  2-Carboxy-2,5-dihydro-5-oxofuran-2-acetate <=> 2-Oxo-2,3-dihydrofuran-5-acetate. 2-Carboxy-2,5-dihydro-5-oxofuran-2-acetate <=> 2-Oxo-2,3-dihydrofuran-5-acetate + CO2 (R03470, EC 4.1.1.44). Catalysed by 4-carboxymuconolactone decarboxylase: JHX88_07180, JHX88_11085, JHX88_11340, JHX88_12145, pcaC (JHX88_20605).
  Parapyruvate => Pyruvate. Parapyruvate <=> 2 Pyruvate (R00008, EC 4.1.3.17). Catalysed by 4-hydroxy-4-methyl-2-oxoglutarate aldolase: JHX88_11550, JHX88_19870.
  4-Hydroxybenzoate <=> 3,4-Dihydroxybenzoate. 4-Hydroxybenzoate + Oxygen + NADPH + H+ <=> 3,4-Dihydroxybenzoate + NADP+ + H2O (R01298, EC 1.14.13.2). Catalysed by p-hydroxybenzoate 3-monooxygenase: pobA (JHX88_20615).
  4-Hydroxybenzoyl-CoA => 4-Hydroxybenzoate. 4-Hydroxybenzoyl-CoA + H2O <=> 4-Hydroxybenzoate + CoA (R01301, EC 3.1.2.23). Catalysed by 4-hydroxybenzoyl-CoA thioesterase: JHX88_03445.
  3-Hydroxypimeloyl-CoA => 3-Oxopimeloyl-CoA. 3-Hydroxypimeloyl-CoA + NAD+ <=> 3-Oxopimeloyl-CoA + NADH + H+ (R05305, EC 1.1.1.35). Catalysed by 3-hydroxyacyl-CoA dehydrogenase / enoyl-CoA hydratase / 3-hydroxybutyryl-CoA epimerase: JHX88_01005; 3-hydroxyacyl-CoA dehydrogenase: JHX88_11370, JHX88_12815, JHX88_15005.
  3-Oxopimeloyl-CoA => Glutaryl-CoA. 3-Oxopimeloyl-CoA + CoA <=> Glutaryl-CoA + Acetyl-CoA (R05586, EC 2.3.1.16). Catalysed by acetyl-CoA acyltransferase: JHX88_14960.
  Glutaryl-CoA => Crotonoyl-CoA. Glutaryl-CoA + Electron-transferring flavoprotein <=> Crotonoyl-CoA + Reduced electron-transferring flavoprotein + CO2 (R02488, EC 1.3.8.6). Catalysed by glutaryl-CoA dehydrogenase: JHX88_03490.
  Crotonoyl-CoA => (S)-3-Hydroxybutanoyl-CoA. (S)-3-Hydroxybutanoyl-CoA <=> Crotonoyl-CoA + H2O (R03026, EC 4.2.1.17). Catalysed by 3-hydroxyacyl-CoA dehydrogenase / enoyl-CoA hydratase / 3-hydroxybutyryl-CoA epimerase: JHX88_01005.
  (S)-3-Hydroxybutanoyl-CoA => Acetoacetyl-CoA. (S)-3-Hydroxybutanoyl-CoA + NADP+ <=> Acetoacetyl-CoA + NADPH + H+ (R01976, EC 1.1.1.157). Catalysed by 3-hydroxybutyryl-CoA dehydrogenase: JHX88_18690, JHX88_21145.
  Acetoacetyl-CoA => Acetyl-CoA. 2 Acetyl-CoA <=> CoA + Acetoacetyl-CoA (R00238, EC 2.3.1.16, 2.3.1.9). Catalysed by acetyl-CoA C-acetyltransferase: JHX88_14960, JHX88_01010, JHX88_01605, JHX88_13275, JHX88_13980, JHX88_18880, JHX88_19975.
  4-Carboxy-4-hydroxy-2-oxoadipate <=> Oxaloacetate + Pyruvate (R00350, EC 4.1.3.17). Catalysed by 4-hydroxy-4-methyl-2-oxoglutarate aldolase: JHX88_11550, JHX88_19870.
  3-Sulfocatechol => 2-Hydroxymuconate. 3-Sulfocatechol + Oxygen + H2O <=> 2-Hydroxymuconate + Sulfite (R07795, EC 1.13.11.2). Catalysed by catechol 2,3-dioxygenase: JHX88_05375.

Other genes on the map:
  JHX88_10585: 3-oxoacid CoA-transferase subunit
  JHX88_10920: 3-oxoacid CoA-transferase subunit
  JHX88_12860: 3-oxoacid CoA-transferase subunit
  JHX88_10580: CoA transferase subunit
  JHX88_10925: 3-oxoacid CoA-transferase subunit
  JHX88_12865: 3-oxoacid CoA-transferase subunit
